# Fructose and mannose metabolism - Enterococcus faecium Aus0085
KEGG pathway efau00051
Organism: Enterococcus faecium Aus0085 (Prokaryotes > Bacteria > Bacilli > Enterococcus)
Genes are placed on KEGG's reference pathway by orthology. The organism may not use every step.
Class: Metabolism > Carbohydrate metabolism

GDP-L-Fuc biosynthesis, GDP-Man => GDP-L-Fuc (module M01016, complete in this genome):
(1) GDP-mannose => GDP-4-dehydro-6-deoxy-D-mannose. GDP-mannose <=> GDP-4-dehydro-6-deoxy-D-mannose + H2O (R00888, EC 4.2.1.47). Catalysed by GDPmannose 4,6-dehydratase: rmlB_1 (EFAU085_01974).
(2) GDP-4-dehydro-6-deoxy-D-mannose => GDP-L-fucose. GDP-L-fucose + NADP+ <=> GDP-4-dehydro-6-deoxy-D-mannose + NADPH + H+ (R05692, EC 1.1.1.271). Catalysed by GDP-L-fucose synthase: EFAU085_01972.

GDP-Man biosynthesis, Fru-6P => GDP-Man (module M01000, partly present):
(1) D-Fructose 6-phosphate <=> D-Mannose 6-phosphate. D-Mannose 6-phosphate <=> D-Fructose 6-phosphate (R00772, EC 5.3.1.8). Catalysed by mannose-6-phosphate isomerase: EFAU085_01970, EFAU085_02388.
(2) D-Mannose 6-phosphate <=> D-Mannose 1-phosphate. Reaction R01818. No gene is listed for this step.
(3) D-Mannose 1-phosphate => GDP-mannose. GTP + D-Mannose 1-phosphate <=> Diphosphate + GDP-mannose (R00885, EC 2.7.7.13). Catalysed by mannose-1-phosphate guanylyltransferase: EFAU085_01971.

Further reactions:
- D-Fructose => D-Fructose 6-phosphate. ATP + D-Fructose <=> ADP + D-Fructose 6-phosphate (R00760, EC 2.7.1.4). Catalysed by fructokinase: EFAU085_00631, EFAU085_01862, EFAU085_02637, gmuE (EFAU085_p2060).
- D-Fructose 6-phosphate => D-Fructose 1,6-bisphosphate. ATP + D-Fructose 6-phosphate <=> ADP + D-Fructose 1,6-bisphosphate (R00756, EC 2.7.1.11). Catalysed by 6-phosphofructokinase 1: pfkA (EFAU085_01044).
- D-Fructose 1,6-bisphosphate => D-Fructose 6-phosphate. D-Fructose 1,6-bisphosphate + H2O <=> D-Fructose 6-phosphate + Orthophosphate (R00762, EC 3.1.3.11). Catalysed by fructose-1,6-bisphosphatase III: EFAU085_02129.
- D-Fructose 1,6-bisphosphate <=> D-Glyceraldehyde 3-phosphate. D-Fructose 1,6-bisphosphate <=> Glycerone phosphate + D-Glyceraldehyde 3-phosphate (R01068, EC 4.1.2.13). Catalysed by fructose-bisphosphate aldolase, class II: EFAU085_00294, fba (EFAU085_00643), EFAU085_00649.
- D-Glyceraldehyde 3-phosphate <=> Glycerone phosphate (R01015, EC 5.3.1.1). Catalysed by triosephosphate isomerase (TIM): tpiA (EFAU085_02100).
- D-Fructose 1-phosphate <=> Glycerone phosphate + D-Glyceraldehyde (R02568, EC 4.1.2.13). Catalysed by fructose-bisphosphate aldolase, class II: EFAU085_00294, fba, EFAU085_00649.
- D-Fructose 1-phosphate => D-Fructose 1,6-bisphosphate. ATP + D-Fructose 1-phosphate <=> ADP + D-Fructose 1,6-bisphosphate (R13203, EC 2.7.1.56). Catalysed by 1-phosphofructokinase: EFAU085_01681.
- D-Fructose => D-Fructose 1-phosphate. Protein N(pi)-phospho-L-histidine + D-Fructose <=> Protein histidine + D-Fructose 1-phosphate (R03232, EC 2.7.1.202). Catalysed by fructose PTS system EIIA component: EFAU085_00647, EFAU085_02781; fructose PTS system EIIB component: EFAU085_02780; fructose PTS system EIIBC or EIIC component: EFAU085_00648, EFAU085_01680, EFAU085_02779.
- D-Mannose => D-Mannose 6-phosphate. Protein N(pi)-phospho-L-histidine + D-Mannose <=> Protein histidine + D-Mannose 6-phosphate (R02630, EC 2.7.1.191). Catalysed by mannose PTS system EIIA component: EFAU085_00625, EFAU085_01531, EFAU085_01856; mannose PTS system EIIAB component: EFAU085_00812, EFAU085_00813, EFAU085_01534; mannose PTS system EIIC component: EFAU085_00814, EFAU085_01860; mannose PTS system EIID component: EFAU085_00815, EFAU085_01858.
- L-Rhamnose <=> L-Rhamnulose (R02437, EC 5.3.1.14). Catalysed by L-rhamnose isomerase: rhaA (EFAU085_00206).
- L-Rhamnulose => L-Rhamnulose 1-phosphate. ATP + L-Rhamnulose <=> ADP + L-Rhamnulose 1-phosphate (R03014, EC 2.7.1.5). Catalysed by rhamnulokinase: EFAU085_00205.
- L-Rhamnulose 1-phosphate => (S)-Lactaldehyde + Glycerone phosphate. L-Rhamnulose 1-phosphate <=> Glycerone phosphate + (S)-Lactaldehyde (R02263, EC 4.1.2.19). Catalysed by rhamnulose-1-phosphate aldolase: rhaD (EFAU085_00207).
- D-Sorbitol => Sorbitol 6-phosphate. Protein N(pi)-phospho-L-histidine + D-Sorbitol <=> Protein histidine + Sorbitol 6-phosphate (R05820, EC 2.7.1.198). Catalysed by glucitol/sorbitol PTS system EIIA component: EFAU085_01553, EFAU085_02397; glucitol/sorbitol PTS system EIIB component: EFAU085_01555; glucitol/sorbitol PTS system EIIC component: EFAU085_01556.
- Sorbitol 6-phosphate <=> D-Fructose 6-phosphate. Sorbitol 6-phosphate + NAD+ <=> D-Fructose 6-phosphate + NADH + H+ (R07133, EC 1.1.1.140). Catalysed by sorbitol-6-phosphate 2-dehydrogenase: EFAU085_01559.
- L-Fuculose 1-phosphate => (S)-Lactaldehyde + Glycerone phosphate. L-Fuculose 1-phosphate <=> Glycerone phosphate + (S)-Lactaldehyde (R02262, EC 4.1.2.17). Catalysed by L-fuculose-phosphate aldolase: EFAU085_01082.
- D-Mannitol 1-phosphate <=> D-Fructose 6-phosphate. D-Mannitol 1-phosphate + NAD+ <=> D-Fructose 6-phosphate + NADH + H+ (R00758, EC 1.1.1.17). Catalysed by mannitol-1-phosphate 5-dehydrogenase: mtlD (EFAU085_02380).
- Mannitol => D-Mannitol 1-phosphate. Protein N(pi)-phospho-L-histidine + Mannitol <=> Protein histidine + D-Mannitol 1-phosphate (R02704, EC 2.7.1.197). Catalysed by mannitol PTS system EIIA component: mtlF (EFAU085_02381), EFAU085_02385; mannitol PTS system EIICBA or EIICB component: EFAU085_02382, EFAU085_02387.

Compounds on the reference map, across all species:
D-Fructose 6-phosphate; D-Fructose; GDP-mannose; Glycerone phosphate; D-Glyceraldehyde 3-phosphate; D-Mannose; (S)-Lactate; L-Sorbose; alpha-D-Glucose; D-Mannose 6-phosphate; GDP-L-fucose; D-Fructose 1,6-bisphosphate; Mannitol; (S)-Lactaldehyde; Mannan; L-Rhamnose; D-Glyceraldehyde; D-Mannose 1-phosphate; D-Mannitol 1-phosphate; beta-D-Fructose 2,6-bisphosphate; D-Sorbitol; L-Rhamnulose; GDP-D-mannuronate; L-Fucose; D-Fructose 1-phosphate; Sorbitol 6-phosphate; L-Fuculose 1-phosphate; L-Rhamnulose 1-phosphate; GDP-4-dehydro-6-deoxy-D-mannose; Fructan; D-Allose; L-Fuconate; L-Fuculose; (Alginate)n; L-Rhamnonate; L-Rhamnofuranose; 1,4-beta-D-Mannan; Sorbose 1-phosphate; D-Allose 6-phosphate; GDP-6-deoxy-D-talose; L-Fucose 1-phosphate; L-Rhamnono-1,4-lactone; GDP-6-deoxy-D-mannose; beta-D-Fructose 2-phosphate; 2-Dehydro-3-deoxy-L-fuconate; 2-Dehydro-3-deoxy-L-rhamnonate; (beta-D-Mannuronate)n; Oligouronide with 4-deoxy-alpha-L-erythro-hex-4-enopyranuronosyl group; ADP-mannose; 2-(alpha-D-Mannosyl)-3-phosphoglycerate; 2-O-(alpha-D-Mannosyl)-D-glycerate; L-Fucono-1,5-lactone; D-Allulose 6-phosphate; 2,4-Diketo-3-deoxy-L-fuconate; beta-L-Fucopyranose

Modules complete in this genome:
- GDP-L-Fuc biosynthesis, GDP-Man => GDP-L-Fuc (M01016)

Related pathways:
- Glycolysis / Gluconeogenesis; Galactose metabolism; Ascorbate and aldarate metabolism; Amino sugar and nucleotide sugar metabolism; Pyruvate metabolism
